Carbohydrate-active enzymes of one genome, by CAZy family (locus or protein name [GenBank protein]).
Glycoside Hydrolases (GH) in 91 proteins; GlycosylTransferases (GT) in 30 proteins; Carbohydrate Esterases (CE) in 4 proteins; Carbohydrate-Binding Modules (CBM) in 16 proteins

GH2 (6): ING2E5B_0827 [CEA15591.1]; ING2E5B_2242 [CEA16970.1]; ING2E5B_2293 [CEA17020.1]; ING2E5B_2341 [CEA17066.1]; ING2E5B_0473 (fragment) [CEA15240.1]; ING2E5B_1382 [CEA16130.1]
GH3 (5): ING2E5B_0912 [CEA15674.1]; ING2E5B_1589 [CEA16337.1]; ING2E5B_1739 [CEA16485.1]; ING2E5B_1927 [CEA16664.1]; ING2E5B_2196 [CEA16924.1]
GH5 (2): ING2E5B_1384 [CEA16132.1]; ING2E5B_1419 [CEA16167.1]
GH9 (1): ING2E5B_1199 [CEA15951.1]
GH13 (3): ING2E5B_1006 [CEA15759.1]; ING2E5B_0212 [CEA14982.1]; ING2E5B_0537 (fragment) [CEA15304.1]
GH15 (1): ING2E5B_0255 [CEA15025.1]
GH16 (4): ING2E5B_0327 [CEA15096.1]; ING2E5B_1166 [CEA15918.1]; ING2E5B_1463 [CEA16211.1]; ING2E5B_2197 [CEA16925.1]
GH19 (2): ING2E5B_0529 [CEA15296.1]; ING2E5B_2284 [CEA17011.1]
GH20 (4): ING2E5B_0019 [CEA14616.1]; ING2E5B_2210 [CEA16938.1]; ING2E5B_2377 [CEA17102.1]; ING2E5B_1154 [CEA15906.1]
GH23 (2): ING2E5B_0243 (MltD) [CEA15013.1]; ING2E5B_2170 [CEA16898.1]
GH23+CBM50+CBM50 (1): ING2E5B_0159 [CEA14908.1]
GH26 (1): ING2E5B_2181 [CEA16909.1]
GH29 (4): ING2E5B_0823 [CEA15587.1]; ING2E5B_0868 [CEA15630.1]; ING2E5B_2307 [CEA17034.1]; ING2E5B_1590 [CEA16338.1]
GH30 (1): ING2E5B_0331 (Neg-1) [CEA15100.1]
GH31 (1): ING2E5B_1752 [CEA16496.1]
GH32 (3): ING2E5B_0616 [CEA15383.1]; ING2E5B_0613 [CEA15380.1]; ING2E5B_0614 [CEA15381.1]
GH42 (1): ING2E5B_1437 [CEA16185.1]
GH43 (4): ING2E5B_1380 [CEA16128.1]; ING2E5B_1391 [CEA16139.1]; ING2E5B_2149 [CEA16877.1]; ING2E5B_2214 [CEA16942.1]
GH43+CBM32 (1): ING2E5B_1929 [CEA16666.1]
GH43+CBM91 (1): ING2E5B_2216 [CEA16944.1]
GH53 (1): ING2E5B_0213 [CEA14983.1]
GH57 (1): ING2E5B_1544 [CEA16292.1]
GH73+CBM50 (1): ING2E5B_0388 [CEA15157.1]
GH76 (2): ING2E5B_0193 [CEA14963.1]; ING2E5B_1418 [CEA16166.1]
GH78 (5): ING2E5B_1596 [CEA16344.1]; ING2E5B_1599 [CEA16347.1]; ING2E5B_1602 [CEA16350.1]; ING2E5B_1604 [CEA16352.1]; ING2E5B_1610 [CEA16358.1]
GH88 (1): ING2E5B_2432 [CEA17157.1]
GH92 (8): ING2E5B_0192 [CEA14962.1]; ING2E5B_0550 [CEA15317.1]; ING2E5B_0674 [CEA15441.1]; ING2E5B_1428 [CEA16176.1]; ING2E5B_1745 [CEA16490.1]; ING2E5B_0549 (fragment) [CEA15316.1]; ING2E5B_2224 (fragment) [CEA16952.1]; ING2E5B_2225 (fragment) [CEA16953.1]
GH95 (1): ING2E5B_2026 [CEA16755.1]
GH109 (2): ING2E5B_0372 [CEA15141.1]; ING2E5B_0470 [CEA15237.1]
GH110 (1): ING2E5B_1591 (GlaB) [CEA16339.1]
GH123 (1): ING2E5B_2215 [CEA16943.1]
GH125 (1): ING2E5B_1746 [CEA16491.1]
GH130 (1): ING2E5B_2180 [CEA16908.1]
GH133 (1): ING2E5B_1542 [CEA16290.1]
GH140 (1): ING2E5B_1868 [CEA16606.1]
GH144 (2): ING2E5B_1924 [CEA16661.1]; ING2E5B_1926 [CEA16663.1]
GH171 (2): ING2E5B_1231 [CEA15981.1]; ING2E5B_2229 [CEA16957.1]
GH172 (2): ING2E5B_2253 [CEA16981.1]; ING2E5B_1386 [CEA16134.1]
GH177 (3): ING2E5B_1366 [CEA16115.1]; ING2E5B_1431 [CEA16179.1]; ING2E5B_2152 [CEA16880.1]
GH181 (1): ING2E5B_2378 [CEA17103.1]
GT1 (1): ING2E5B_1741 [CEA16487.1]
GT2 (10): ING2E5B_1076 [CEA15829.1]; ING2E5B_0523 [CEA15290.1]; ING2E5B_0875 [CEA15637.1]; ING2E5B_1073 [CEA15826.1]; ING2E5B_1228 [CEA15978.1]; ING2E5B_1743 (Dpm1) [CEA16489.1]; ING2E5B_2091 [CEA16820.1]; ING2E5B_2113 [CEA16841.1]; ING2E5B_0507 (fragment) [CEA15274.1]; ING2E5B_0508 (fragment) [CEA15275.1]
GT3 (1): ING2E5B_1825 [CEA16564.1]
GT4 (7): ING2E5B_1543 [CEA16291.1]; ING2E5B_0509 [CEA15276.1]; ING2E5B_0514 [CEA15281.1]; ING2E5B_0562 [CEA15329.1]; ING2E5B_2111 [CEA16839.1]; ING2E5B_0504 [CEA15271.1]; ING2E5B_0966 [CEA15720.1]
GT5 (1): ING2E5B_1894 (fragment) [CEA16631.1]
GT19 (1): ING2E5B_2101 [CEA16829.1]
GT20 (1): ING2E5B_0257 [CEA15027.1]
GT28 (1): ING2E5B_0228 (MurG) [CEA14998.1]
GT30 (1): ING2E5B_1906 [CEA16643.1]
GT35 (1): ING2E5B_1826 [CEA16565.1]
GT51 (1): ING2E5B_0320 [CEA15089.1]
GT119 (2): ING2E5B_1322 [CEA16072.1]; ING2E5B_0227 [CEA14997.1]
GTnc (2): ING2E5B_0301 [CEA15070.1]; ING2E5B_1769 [CEA16513.1]
CE4 (1): ING2E5B_0741 [CEA15508.1]
CE11 (1): ING2E5B_1686 (Lpxc/fabZ) [CEA16433.1]
CE15 (1): ING2E5B_1456 [CEA16204.1]
CE20 (1): ING2E5B_2379 [CEA17104.1]
CBM20+CBM20+GH77 (1): ING2E5B_1065 [CEA15818.1]
CBM35+GH26 (1): ING2E5B_2182 [CEA16910.1]
CBM48+GH13 (1): ING2E5B_0932 (GbeA) [CEA15693.1]
CBM50 (2): ING2E5B_0744 [CEA15511.1]; ING2E5B_0165 [CEA14920.1]
CBM50+CBM50+CBM50+CBM50 (1): ING2E5B_0121 [CEA14830.1]
CBM93+GH33 (1): ING2E5B_2373 (NanH) [CEA17098.1]
CBM98+CBM48+GH13 (1): ING2E5B_0211 [CEA14981.1]
CBM103+CBM102 (1): ING2E5B_2198 [CEA16926.1]
CBMnc (1): ING2E5B_0569 [CEA15336.1]

The entry described above is Fermentimonas caenicola ING2-E5B.